Organism: Homo sapiens

Components:
1. CDC7 (Cell division cycle 7-related protein kinase, UniProt O00311)
2. IQGAP2 (Ras GTPase-activating-like protein IQGAP2, UniProt Q13576)
3. DBF4 (Protein DBF4 homolog A, UniProt Q9UBU7)

hu.MAP: huMAP3_13036.1
Evidence: machine learning method evidence used in automatic assertion (ECO:0008004)

Complex: Predicted complex CDC7-DBF4-IQGAP2
Complex Portal accession: CPX-25078